Organism: Mus musculus (translated from human by orthology)

Regulation collected from pathway and interaction resources:
Pcna (DNA sliding clamp PCNA) activates [this gene product] [HINT, HPRD, Lit-BM-17, SPIKE; PMID 15225546, 35271311, 8861969, 8999859, 9092549, 9649448, 12045192, 12171929, 10353443, 12192049, 12400013, 24958773, 26496610, 19285992]
Casp3 (Caspase-3) activates [this gene product] [HPRD, SPIKE, Wang; PMID 9235961, 9351817]
Atm (Serine-protein kinase ATM) acts on [this gene product] [SPIKE; PMID 17525332]
Atr acts on [this gene product] [SPIKE; PMID 18077418]
Brd4 acts on [this gene product] [HPRD, PhosphoPoint; PMID 12192049]
Cdk1 (Cyclin-dependent kinase 1) inhibits [this gene product] [HPRD, PhosphoSite, SIGNOR, iPTMnet; PMID 12930972]
Cdk4 (Cyclin-dependent kinase 4) acts on [this gene product] [HPRD, PhosphoPoint; PMID 10353443]
Signalling regulators without a cited paper, each activates [this gene product]: Atf2, Gm45928, Pold2, Pold3, Pold4, Pole, Pole2 [Wang]
Ar (Androgen receptor) regulates transcription of [this gene product] [HTRIdb; PMID 20610535]
Foxp3 (Forkhead box protein P3) regulates transcription of [this gene product] [HTRIdb; PMID 20554955]
Transcription factors without a cited paper, each induces transcription of [this gene product]: Sp1 [TFactS]
Binding partners, no direction known: Brca1 [HPRD, SPIKE; PMID 10783165, 16713569]; Rb1 [ELM, LMPID; PMID 11336696]; Rfc2 [HINT, HPRD, IntAct, SPIKE, Wang; PMID 15655353, 9488738, 17145710]; Rfc3 [HINT, HPRD, SPIKE, Wang; PMID 8692848, 9488738, 17145710]; Rfc4 [HINT, SPIKE, Wang; PMID 33961781, 9092549, 9488738, 17145710]; Rfc5 [HINT, SPIKE, Wang; PMID 33961781, 9488738, 17145710]; Smc1a [HPRD, SPIKE; PMID 16438930, 17145710]

Target: Rfc1
Identifier: G3X8Z6